7-cyano-7-deazaguanine biosynthesis in Brucella ovis ATCC 25840

Class: Purine metabolism. Proteins placed by automatic annotation (unreviewed entries).

Member: 6-carboxytetrahydropterin synthase (EC 4.1.2.50). Genes: queD (BOV_1898, A0A0H3ASS0)
  7,8-dihydroneopterin 3'-triphosphate + H2O = 6-carboxy-5,6,7,8-tetrahydropterin + triphosphate + acetaldehyde + 2 H(+) [RHEA:27966]
Member: 7-carboxy-7-deazaguanine synthase (EC 4.3.99.3). Genes: queE (BOV_1899, A0A0H3AQE3)
  6-carboxy-5,6,7,8-tetrahydropterin + H(+) = 7-carboxy-7-carbaguanine + NH4(+) [RHEA:27974]
